One subsystem of phaeogem Pleurocladia lacustris, a genome-scale metabolic model of Pleurocladia lacustris: 6 reactions and 15 genes.

1. IDH (ambiguous)
   D-threo-isocitrate + NADP+ <-> 2-oxoglutarate + CO2 + NADPH  (cytosol)
   Genes: P_lacustris_contig1162_1248_1

2. L-glutamate:ferredoxin oxidoreductase (transaminating)
   2-oxoglutarate + L-glutamine + 2 a reduced ferredoxin [iron-sulfur] cluster + 2 H+ -> 2 L-glutamate + 2 an oxidized ferredoxin [iron-sulfur] cluster  (cytosol)
   Genes: (P_lacustris_contig31_8681_1) or (P_lacustris_contig1155_1194_1) or (P_lacustris_contig882_15307_1) or (P_lacustris_contig1155_1194_1 and P_lacustris_contig31_8681_1 and P_lacustris_contig1059_533_1 and P_lacustris_contig31_8682_1) or (P_lacustris_contig225_6682_1)

3. Beta-ketoglutaric-isocitric carboxylase
   D-threo-isocitrate + NAD+ -> 2-oxoglutarate + CO2 + NADH  (cytosol)
   Genes: (P_lacustris_contig437_10487_1) or (P_lacustris_contig501_11362_1) or (P_lacustris_contig526_11659_1)

4. ATP:pyruvate,orthophosphate phosphotransferase
   pyruvate + phosphate + ATP <-> H+ + phosphoenolpyruvate + AMP + diphosphate  (cytosol)
   Genes: (P_lacustris_contig1115_947_1) or (P_lacustris_contig1115_947_1 and P_lacustris_contig1115_948_1) or (P_lacustris_contig1115_948_1)

5. PEP carboxylase
   phosphoenolpyruvate + hydrogencarbonate -> phosphate + oxaloacetate  (cytosol)
   Genes: (P_lacustris_contig13_2156_1) or (P_lacustris_contig174_4600_1)

6. Citrate oxaloacetate-lyase ((pro-3S)-CH2COO- -> acetyl-CoA)
   acetyl-CoA + H2O + oxaloacetate -> citrate + CoA + H+  (cytosol)
   Genes: P_lacustris_contig372_9600_1

Subsystem: L-glutamine biosynthesis III